Glycolysis in Sedimentitalea arenosa

Class: Carbohydrate degradation. Proteins placed by automatic annotation (unreviewed entries).

Sub-pathway: D-glyceraldehyde 3-phosphate and glycerone phosphate from D-glucose
Step 2 of 4: glucose-6-phosphate isomerase (EC 5.3.1.9). Genes: pgi (JF290_08675, A0A8J7J764), pgi (JF290_03790, A0A8J7JFJ9)
  alpha-D-glucose 6-phosphate = beta-D-fructose 6-phosphate [RHEA:11816]

Sub-pathway: D-glyceraldehyde 3-phosphate from glycerone phosphate
Step 1 of 1: triose-phosphate isomerase (EC 5.3.1.1). Genes: tpiA (JF290_18560, A0A8J7IV77)
  D-glyceraldehyde 3-phosphate = dihydroxyacetone phosphate [RHEA:18585]

Sub-pathway: pyruvate from D-glyceraldehyde 3-phosphate
Step 2 of 5: phosphoglycerate kinase (EC 2.7.2.3). Genes: pgk (JF290_17665, A0A8J7LTN5)
  (2R)-3-phosphoglycerate + ATP = (2R)-3-phospho-glyceroyl phosphate + ADP [RHEA:14801]
Step 3 of 5: phosphoglycerate mutase (2,3-diphosphoglycerate-dependent) (EC 5.4.2.11); phosphoglycerate mutase (2,3-diphosphoglycerate-independent) (EC 5.4.2.12). Genes: gpmI (JF290_19055, A0A8J7JJL0)
  (2R)-2-phosphoglycerate = (2R)-3-phosphoglycerate [RHEA:15901]
Step 4 of 5: phosphopyruvate hydratase (EC 4.2.1.11). Genes: eno (JF290_16970, A0A8J7J8I0)
  (2R)-2-phosphoglycerate = phosphoenolpyruvate + H2O [RHEA:10164]
Step 5 of 5: pyruvate kinase (EC 2.7.1.40). Genes: pyk (JF290_09745, A0A8J7IKM1)
  pyruvate + ATP = phosphoenolpyruvate + ADP + H(+) [RHEA:18157]

Not placed at a step:
Other members. Genes: JF290_17670 (A0A8J7J426)
